Regulon: Rsa1.0_02299.1_g00007.1 targets
Species: Raphanus sativus
Database: PlantRegMap
Method: promoter motif matches that lie in conserved elements or pass the FunTFBS conservation filter

Targets with a functional binding site (FunTFBS) (101):
Rsa1.0_00006.1_g00039.1, Rsa1.0_00007.1_g00027.1, Rsa1.0_00014.1_g00020.1, Rsa1.0_00017.1_g00053.1, Rsa1.0_00017.1_g00120.1, Rsa1.0_00018.1_g00034.1, Rsa1.0_00041.1_g00015.1, Rsa1.0_00085.1_g00019.1, Rsa1.0_00087.1_g00114.1, Rsa1.0_00101.1_g00003.1, Rsa1.0_00104.1_g00026.1, Rsa1.0_00104.1_g00027.1, Rsa1.0_00111.1_g00005.1, Rsa1.0_00111.1_g00051.1, Rsa1.0_00113.1_g00023.1, Rsa1.0_00116.1_g00004.1, Rsa1.0_00124.1_g00019.1, Rsa1.0_00158.1_g00009.1, Rsa1.0_00166.1_g00009.1, Rsa1.0_00176.1_g00013.1, Rsa1.0_00186.1_g00021.1, Rsa1.0_00197.1_g00017.1, Rsa1.0_00224.1_g00011.1, Rsa1.0_00228.1_g00023.1, Rsa1.0_00236.1_g00020.1,
Rsa1.0_00237.1_g00009.1, Rsa1.0_00252.1_g00011.1, Rsa1.0_00280.1_g00011.1, Rsa1.0_00280.1_g00012.1, Rsa1.0_00300.1_g00007.1, Rsa1.0_00305.1_g00025.1, Rsa1.0_00314.1_g00010.1, Rsa1.0_00316.1_g00014.1, Rsa1.0_00326.1_g00011.1, Rsa1.0_00336.1_g00036.1, Rsa1.0_00362.1_g00011.1, Rsa1.0_00374.1_g00016.1, Rsa1.0_00431.1_g00015.1, Rsa1.0_00459.1_g00005.1, Rsa1.0_00529.1_g00009.1, Rsa1.0_00531.1_g00004.1, Rsa1.0_00574.1_g00001.1, Rsa1.0_00658.1_g00003.1, Rsa1.0_00671.1_g00005.1, Rsa1.0_00674.1_g00003.1, Rsa1.0_00694.1_g00003.1, Rsa1.0_00698.1_g00007.1, Rsa1.0_00734.1_g00011.1, Rsa1.0_00778.1_g00015.1, Rsa1.0_00829.1_g00017.1,
Rsa1.0_00839.1_g00012.1, Rsa1.0_00852.1_g00009.1, Rsa1.0_00900.1_g00009.1, Rsa1.0_00951.1_g00018.1, Rsa1.0_00979.1_g00011.1, Rsa1.0_00989.1_g00004.1, Rsa1.0_01078.1_g00006.1, Rsa1.0_01086.1_g00002.1, Rsa1.0_01124.1_g00007.1, Rsa1.0_01131.1_g00002.1, Rsa1.0_01185.1_g00006.1, Rsa1.0_01352.1_g00010.1, Rsa1.0_01363.1_g00002.1, Rsa1.0_01391.1_g00003.1, Rsa1.0_01423.1_g00003.1, Rsa1.0_01446.1_g00003.1, Rsa1.0_01592.1_g00008.1, Rsa1.0_01733.1_g00003.1, Rsa1.0_01743.1_g00001.1, Rsa1.0_01855.1_g00009.1, Rsa1.0_01877.1_g00004.1, Rsa1.0_01887.1_g00004.1, Rsa1.0_01962.1_g00010.1, Rsa1.0_02140.1_g00002.1, Rsa1.0_02434.1_g00005.1,
Rsa1.0_02445.1_g00001.1, Rsa1.0_02485.1_g00003.1, Rsa1.0_02588.1_g00005.1, Rsa1.0_02588.1_g00006.1, Rsa1.0_02605.1_g00001.1, Rsa1.0_02609.1_g00002.1, Rsa1.0_02648.1_g00005.1, Rsa1.0_02832.1_g00002.1, Rsa1.0_03321.1_g00002.1, Rsa1.0_03325.1_g00004.1, Rsa1.0_03415.1_g00003.1, Rsa1.0_03590.1_g00006.1, Rsa1.0_03852.1_g00002.1, Rsa1.0_04065.1_g00001.1, Rsa1.0_04118.1_g00002.1, Rsa1.0_04207.1_g00002.1, Rsa1.0_04281.1_g00003.1, Rsa1.0_04515.1_g00002.1, Rsa1.0_04938.1_g00001.1, Rsa1.0_05123.1_g00003.1, Rsa1.0_05700.1_g00004.1, Rsa1.0_06013.1_g00002.1, Rsa1.0_06340.1_g00002.1, Rsa1.0_06841.1_g00001.1, Rsa1.0_06841.1_g00002.1,
Rsa1.0_06885.1_g00001.1

Targets with a motif in a conserved element (346):
Rsa1.0_01585.1_g00005.1, Rsa1.0_00132.1_g00002.1, Rsa1.0_03944.1_g00003.1, Rsa1.0_01027.1_g00010.1, Rsa1.0_03407.1_g00001.1, Rsa1.0_00254.1_g00019.1, Rsa1.0_02945.1_g00003.1, Rsa1.0_00247.1_g00003.1, Rsa1.0_00054.1_g00037.1, Rsa1.0_01164.1_g00008.1, Rsa1.0_00100.1_g00041.1, Rsa1.0_02071.1_g00004.1, Rsa1.0_01034.1_g00008.1, Rsa1.0_00371.1_g00003.1, Rsa1.0_00176.1_g00023.1, Rsa1.0_02449.1_g00006.1, Rsa1.0_01536.1_g00006.1, Rsa1.0_03821.1_g00002.1, Rsa1.0_00308.1_g00001.1, Rsa1.0_00016.1_g00050.1, Rsa1.0_00845.1_g00008.1, Rsa1.0_01179.1_g00005.1, Rsa1.0_00027.1_g00041.1, Rsa1.0_03981.1_g00001.1, Rsa1.0_00490.1_g00007.1,
Rsa1.0_05951.1_g00003.1, Rsa1.0_02174.1_g00005.1, Rsa1.0_01471.1_g00006.1, Rsa1.0_00045.1_g00036.1, Rsa1.0_00016.1_g00038.1, Rsa1.0_00053.1_g00043.1, Rsa1.0_03646.1_g00005.1, Rsa1.0_03494.1_g00004.1, Rsa1.0_01457.1_g00002.1, Rsa1.0_02443.1_g00005.1, Rsa1.0_04651.1_g00002.1, Rsa1.0_00107.1_g00030.1, Rsa1.0_00077.1_g00004.1, Rsa1.0_02559.1_g00004.1, Rsa1.0_00864.1_g00010.1, Rsa1.0_01964.1_g00004.1, Rsa1.0_00596.1_g00001.1, Rsa1.0_00656.1_g00005.1, Rsa1.0_02931.1_g00008.1, Rsa1.0_05305.1_g00004.1, Rsa1.0_02129.1_g00001.1, Rsa1.0_00006.1_g00005.1, Rsa1.0_06663.1_g00003.1, Rsa1.0_00195.1_g00022.1, Rsa1.0_00102.1_g00023.1,
Rsa1.0_00335.1_g00020.1, Rsa1.0_00670.1_g00005.1, Rsa1.0_00131.1_g00044.1, Rsa1.0_01896.1_g00012.1, Rsa1.0_00252.1_g00018.1, Rsa1.0_00119.1_g00024.1, Rsa1.0_00284.1_g00005.1, Rsa1.0_03348.1_g00003.1, Rsa1.0_00088.1_g00028.1, Rsa1.0_04793.1_g00002.1, Rsa1.0_04839.1_g00001.1, Rsa1.0_01481.1_g00013.1, Rsa1.0_01029.1_g00026.1, Rsa1.0_06056.1_g00003.1, Rsa1.0_00037.1_g00039.1, Rsa1.0_00028.1_g00018.1, Rsa1.0_01186.1_g00002.1, Rsa1.0_03849.1_g00006.1, Rsa1.0_00054.1_g00014.1, Rsa1.0_04339.1_g00001.1, Rsa1.0_06113.1_g00005.1, Rsa1.0_01857.1_g00005.1, Rsa1.0_00087.1_g00063.1, Rsa1.0_00135.1_g00030.1, Rsa1.0_00006.1_g00045.1,
Rsa1.0_00608.1_g00012.1, Rsa1.0_04339.1_g00002.1, Rsa1.0_03979.1_g00001.1, Rsa1.0_01397.1_g00011.1, Rsa1.0_02884.1_g00002.1, Rsa1.0_01929.1_g00004.1, Rsa1.0_01326.1_g00007.1, Rsa1.0_03325.1_g00001.1, Rsa1.0_01859.1_g00002.1, Rsa1.0_00254.1_g00014.1, Rsa1.0_00146.1_g00010.1, Rsa1.0_00409.1_g00028.1, Rsa1.0_00343.1_g00002.1, Rsa1.0_00012.1_g00005.1, Rsa1.0_00939.1_g00009.1, Rsa1.0_01883.1_g00002.1, Rsa1.0_01602.1_g00011.1, Rsa1.0_03843.1_g00005.1, Rsa1.0_00381.1_g00011.1, Rsa1.0_04778.1_g00002.1, Rsa1.0_00335.1_g00018.1, Rsa1.0_02503.1_g00007.1, Rsa1.0_03414.1_g00005.1, Rsa1.0_02659.1_g00005.1, Rsa1.0_01172.1_g00004.1,
Rsa1.0_00041.1_g00001.1, Rsa1.0_00323.1_g00021.1, Rsa1.0_00792.1_g00004.1, Rsa1.0_01667.1_g00009.1, Rsa1.0_01377.1_g00001.1, Rsa1.0_02004.1_g00005.1, Rsa1.0_00831.1_g00013.1, Rsa1.0_06136.1_g00002.1, Rsa1.0_00653.1_g00004.1, Rsa1.0_02946.1_g00002.1, Rsa1.0_00121.1_g00017.1, Rsa1.0_06160.1_g00001.1, Rsa1.0_00853.1_g00008.1, Rsa1.0_00339.1_g00025.1, Rsa1.0_00449.1_g00015.1, Rsa1.0_00064.1_g00026.1, Rsa1.0_00457.1_g00031.1, Rsa1.0_02165.1_g00008.1, Rsa1.0_00215.1_g00027.1, Rsa1.0_00145.1_g00028.1, Rsa1.0_00657.1_g00020.1, Rsa1.0_01198.1_g00003.1, Rsa1.0_00460.1_g00004.1, Rsa1.0_00303.1_g00007.1, Rsa1.0_00417.1_g00013.1,
Rsa1.0_00051.1_g00007.1, Rsa1.0_00017.1_g00151.1, Rsa1.0_00762.1_g00007.1, Rsa1.0_00302.1_g00006.1, Rsa1.0_05572.1_g00002.1, Rsa1.0_00187.1_g00005.1, Rsa1.0_00017.1_g00118.1, Rsa1.0_01473.1_g00007.1, Rsa1.0_00878.1_g00011.1, Rsa1.0_00784.1_g00009.1, Rsa1.0_00305.1_g00008.1, Rsa1.0_01544.1_g00001.1, Rsa1.0_04850.1_g00003.1, Rsa1.0_01052.1_g00005.1, Rsa1.0_00494.1_g00009.1, Rsa1.0_04940.1_g00004.1, Rsa1.0_05082.1_g00003.1, Rsa1.0_00188.1_g00016.1, Rsa1.0_00483.1_g00003.1, Rsa1.0_01237.1_g00001.1, Rsa1.0_00005.1_g00058.1, Rsa1.0_00049.1_g00003.1, Rsa1.0_05134.1_g00005.1, Rsa1.0_02064.1_g00005.1, Rsa1.0_00370.1_g00020.1,
Rsa1.0_00254.1_g00006.1, Rsa1.0_00179.1_g00016.1, Rsa1.0_00661.1_g00015.1, Rsa1.0_00541.1_g00014.1, Rsa1.0_01955.1_g00003.1, Rsa1.0_00110.1_g00022.1, Rsa1.0_03439.1_g00006.1, Rsa1.0_00266.1_g00012.1, Rsa1.0_00944.1_g00004.1, Rsa1.0_00661.1_g00016.1, Rsa1.0_00687.1_g00009.1, Rsa1.0_05389.1_g00001.1, Rsa1.0_00484.1_g00014.1, Rsa1.0_00812.1_g00006.1, Rsa1.0_01137.1_g00004.1, Rsa1.0_00601.1_g00010.1, Rsa1.0_00237.1_g00002.1, Rsa1.0_00833.1_g00005.1, Rsa1.0_05181.1_g00001.1, Rsa1.0_00015.1_g00080.1, Rsa1.0_02365.1_g00002.1, Rsa1.0_00036.1_g00033.1, Rsa1.0_03352.1_g00005.1, Rsa1.0_02946.1_g00003.1, Rsa1.0_00382.1_g00022.1,
Rsa1.0_00284.1_g00004.1, Rsa1.0_00481.1_g00003.1, Rsa1.0_00050.1_g00001.1, Rsa1.0_03982.1_g00004.1, Rsa1.0_00362.1_g00032.1, Rsa1.0_02794.1_g00004.1, Rsa1.0_03327.1_g00005.1, Rsa1.0_01853.1_g00006.1, Rsa1.0_03660.1_g00004.1, Rsa1.0_01073.1_g00003.1, Rsa1.0_00055.1_g00004.1, Rsa1.0_02221.1_g00005.1, Rsa1.0_00807.1_g00011.1, Rsa1.0_01058.1_g00004.1, Rsa1.0_00036.1_g00034.1, Rsa1.0_00389.1_g00004.1, Rsa1.0_00281.1_g00019.1, Rsa1.0_00228.1_g00018.1, Rsa1.0_01552.1_g00004.1, Rsa1.0_04542.1_g00003.1, Rsa1.0_02750.1_g00004.1, Rsa1.0_01863.1_g00002.1, Rsa1.0_03633.1_g00001.1, Rsa1.0_00163.1_g00015.1, Rsa1.0_01363.1_g00001.1,
Rsa1.0_00237.1_g00001.1, Rsa1.0_00773.1_g00015.1, Rsa1.0_00862.1_g00010.1, Rsa1.0_06113.1_g00004.1, Rsa1.0_02221.1_g00001.1, Rsa1.0_00674.1_g00009.1, Rsa1.0_03964.1_g00004.1, Rsa1.0_05688.1_g00001.1, Rsa1.0_05662.1_g00003.1, Rsa1.0_01545.1_g00009.1, Rsa1.0_05133.1_g00001.1, Rsa1.0_01282.1_g00010.1, Rsa1.0_02496.1_g00006.1, Rsa1.0_03050.1_g00003.1, Rsa1.0_00581.1_g00003.1, Rsa1.0_00393.1_g00006.1, Rsa1.0_02637.1_g00006.1, Rsa1.0_00010.1_g00002.1, Rsa1.0_03306.1_g00004.1, Rsa1.0_00065.1_g00039.1, Rsa1.0_02225.1_g00004.1, Rsa1.0_00913.1_g00005.1, Rsa1.0_00130.1_g00023.1, Rsa1.0_00008.1_g00010.1, Rsa1.0_02089.1_g00009.1,
Rsa1.0_00055.1_g00056.1, Rsa1.0_01088.1_g00007.1, Rsa1.0_00121.1_g00016.1, Rsa1.0_02128.1_g00004.1, Rsa1.0_00224.1_g00045.1, Rsa1.0_03809.1_g00003.1, Rsa1.0_00142.1_g00004.1, Rsa1.0_00179.1_g00014.1, Rsa1.0_00099.1_g00027.1, Rsa1.0_00899.1_g00007.1, Rsa1.0_01744.1_g00004.1, Rsa1.0_00812.1_g00007.1, Rsa1.0_03469.1_g00003.1, Rsa1.0_02254.1_g00005.1, Rsa1.0_06049.1_g00001.1, Rsa1.0_00978.1_g00004.1, Rsa1.0_00034.1_g00038.1, Rsa1.0_02064.1_g00006.1, Rsa1.0_01215.1_g00005.1, Rsa1.0_00741.1_g00008.1, Rsa1.0_00417.1_g00017.1, Rsa1.0_04984.1_g00004.1, Rsa1.0_00078.1_g00020.1, Rsa1.0_01955.1_g00009.1, Rsa1.0_04741.1_g00001.1,
Rsa1.0_00636.1_g00004.1, Rsa1.0_00006.1_g00004.1, Rsa1.0_02302.1_g00004.1, Rsa1.0_01376.1_g00003.1, Rsa1.0_00001.1_g00008.1, Rsa1.0_03527.1_g00003.1, Rsa1.0_02098.1_g00001.1, Rsa1.0_00736.1_g00015.1, Rsa1.0_03943.1_g00003.1, Rsa1.0_01022.1_g00009.1, Rsa1.0_05700.1_g00002.1, Rsa1.0_00107.1_g00010.1, Rsa1.0_00526.1_g00008.1, Rsa1.0_00150.1_g00002.1, Rsa1.0_00118.1_g00021.1, Rsa1.0_00486.1_g00002.1, Rsa1.0_00289.1_g00008.1, Rsa1.0_00476.1_g00054.1, Rsa1.0_00457.1_g00026.1, Rsa1.0_02326.1_g00002.1, Rsa1.0_00088.1_g00009.1, Rsa1.0_00262.1_g00023.1, Rsa1.0_00523.1_g00013.1, Rsa1.0_00747.1_g00002.1, Rsa1.0_00065.1_g00008.1,
Rsa1.0_06652.1_g00001.1, Rsa1.0_00004.1_g00024.1, Rsa1.0_05596.1_g00004.1, Rsa1.0_03623.1_g00005.1, Rsa1.0_00228.1_g00008.1, Rsa1.0_00016.1_g00051.1, Rsa1.0_01058.1_g00005.1, Rsa1.0_00002.1_g00101.1, Rsa1.0_00603.1_g00009.1, Rsa1.0_00202.1_g00001.1, Rsa1.0_00055.1_g00071.1, Rsa1.0_02779.1_g00001.1, Rsa1.0_00269.1_g00007.1, Rsa1.0_01126.1_g00012.1, Rsa1.0_05909.1_g00002.1, Rsa1.0_00016.1_g00078.1, Rsa1.0_03925.1_g00003.1, Rsa1.0_00190.1_g00035.1, Rsa1.0_01328.1_g00006.1, Rsa1.0_00666.1_g00008.1, Rsa1.0_00578.1_g00004.1, Rsa1.0_01958.1_g00015.1, Rsa1.0_00608.1_g00011.1, Rsa1.0_00517.1_g00017.1, Rsa1.0_02652.1_g00003.1,
Rsa1.0_01119.1_g00008.1, Rsa1.0_01222.1_g00006.1, Rsa1.0_05233.1_g00003.1, Rsa1.0_00420.1_g00010.1, Rsa1.0_00457.1_g00030.1, Rsa1.0_00247.1_g00013.1, Rsa1.0_00618.1_g00007.1, Rsa1.0_02295.1_g00008.1, Rsa1.0_03011.1_g00003.1, Rsa1.0_03037.1_g00009.1, Rsa1.0_05726.1_g00001.1, Rsa1.0_00737.1_g00005.1, Rsa1.0_02463.1_g00003.1, Rsa1.0_00539.1_g00010.1, Rsa1.0_00212.1_g00011.1, Rsa1.0_05749.1_g00003.1, Rsa1.0_01414.1_g00006.1, Rsa1.0_00348.1_g00003.1, Rsa1.0_00386.1_g00015.1, Rsa1.0_00056.1_g00004.1, Rsa1.0_00944.1_g00003.1, Rsa1.0_02937.1_g00001.1, Rsa1.0_02698.1_g00001.1, Rsa1.0_05793.1_g00003.1, Rsa1.0_00190.1_g00036.1,
Rsa1.0_00073.1_g00016.1, Rsa1.0_00369.1_g00025.1, Rsa1.0_00153.1_g00028.1, Rsa1.0_03406.1_g00005.1, Rsa1.0_00711.1_g00012.1, Rsa1.0_04399.1_g00004.1, Rsa1.0_00244.1_g00003.1, Rsa1.0_01149.1_g00004.1, Rsa1.0_00224.1_g00007.1, Rsa1.0_00467.1_g00010.1, Rsa1.0_02349.1_g00005.1, Rsa1.0_05041.1_g00002.1, Rsa1.0_02432.1_g00003.1, Rsa1.0_06460.1_g00001.1, Rsa1.0_05596.1_g00005.1, Rsa1.0_01094.1_g00001.1, Rsa1.0_00653.1_g00005.1, Rsa1.0_00077.1_g00032.1, Rsa1.0_00860.1_g00002.1, Rsa1.0_00323.1_g00014.1, Rsa1.0_03605.1_g00001.1
